Organism: Eilatimonas milleporae. Proteins placed by automatic annotation (unreviewed entries).

Member: anhydro-N-acetylmuramic acid kinase (EC 2.7.1.170). Genes: anmK (BXY39_1203, A0A3M0CG35)
  1,6-anhydro-N-acetyl-beta-muramate + ATP + H2O = N-acetyl-D-muramate 6-phosphate + ADP + H(+) [RHEA:24952]

Pathway: 1,6-anhydro-N-acetylmuramate degradation (amino-sugar metabolism) in Eilatimonas milleporae.
